Organism: Aequoribacter fuscus IMCC3088, genome GCF_009910365.1 (Gammaproteobacteria); 9 of 10 orthologous groups of one pathway present.

- PyrB, Asparta (COG0540; Hte carbamoyltransferase, catalytic subunit): EYZ66_RS04660 (WP_009575615.1, 338 aa)
- PyrC, Dihydroorotase (COG0418; EC 3.5.2.3): EYZ66_RS03105 (WP_009576180.1, 347 aa)
  (S)-dihydroorotate + H2O = N-carbamoyl-L-aspartate + H(+)
- PyrD, Dihydroorotate dehydrogenase (COG0167; EC 1.3.5.2): EYZ66_RS05430 (WP_009574673.1, 341 aa)
  (S)-dihydroorotate + a quinone = orotate + a quinol
- PyrE, Orotate phosphoribosyltransferase (COG0461; EC 2.4.2.10): EYZ66_RS13615 (WP_009576379.1, 216 aa)
  orotidine 5'-phosphate + diphosphate = orotate + 5-phospho-alpha-D-ribose 1-diphosphate
- PyrF, Orotidine-5'-phosphate decarboxylase (COG0284; EC 4.1.1.23): EYZ66_RS10290 (WP_009574973.1, 234 aa)
  orotidine 5'-phosphate + H(+) = UMP + CO2
- Adk, Adenylate kinase (COG0563; EC 2.7.4.3): EYZ66_RS07635 (WP_009574837.1, 215 aa)
  AMP + ATP = 2 ADP
- PyrH, Uridylate kinase (COG0528; EC 2.7.4.22): EYZ66_RS05125 (WP_009574512.1, 245 aa)
  UMP + ATP = UDP + ADP
- Ndk, Nucleoside diphosphate kinase (COG0105; EC 2.7.4.6): EYZ66_RS08140 (WP_009576633.1, 142 aa)
  (1) a ribonucleoside 5'-diphosphate + ATP = a ribonucleoside 5'-triphosphate + ADP. (2) a 2'-deoxyribonucleoside 5'-diphosphate + ATP = a 2'-deoxyribonucleoside 5'-triphosphate + ADP
- PyrG, CTP synthase (UTP-ammonia lyase) (COG0504; EC 6.3.4.2): EYZ66_RS09845 (WP_009576252.1, 546 aa)
  UTP + L-glutamine + ATP + H2O = CTP + L-glutamate + ADP + phosphate + 2 H(+)
Not found in this genome: AllB (COG0044)

Pathway or system: Pyrimidine biosynthesis.
